# Protein modification > phosphorylation > TKL protein kinase superfamily > protein kinase (LRR-III)

Organism: Medicago truncatula
Source: MapMan bin assignment (PLAZA 5.0)

Genes assigned to this bin (41):
Medtr1g009270, Medtr1g028890, Medtr1g052425, Medtr1g061590, Medtr1g107460, Medtr1g109580, Medtr1g110280, Medtr2g030380, Medtr2g042710, Medtr2g105900, Medtr3g062500, Medtr3g075440, Medtr3g090660, Medtr3g093710, Medtr3g102180, Medtr4g014070, Medtr4g014350, Medtr4g074080, Medtr4g094885, Medtr4g094958, Medtr4g113100, Medtr4g124990, Medtr5g009660, Medtr5g055470, Medtr5g068210,
Medtr5g075630, Medtr5g078080, Medtr5g083480, Medtr5g087780, Medtr6g093050, Medtr6g470960, Medtr7g059225, Medtr7g070200, Medtr7g073710, Medtr7g103440, Medtr8g021350, Medtr8g046290, Medtr8g087420, Medtr8g099195, Medtr8g101260, Medtr8g107470

Identifier: 18.4.1.3
Parent bin: Protein modification > phosphorylation > TKL protein kinase superfamily
